A KEGG organism pathway
Organism: Deinococcus ficus (Prokaryotes > Bacteria > Deinococcota > Deinococcus)
Projected from a reference pathway through KEGG orthologs, so not all of it need apply to this organism.

## Reaction sequence 1 (genes listed for only part of it)
Step 1: 3,4-Dihydroxyphenylacetate <=> 2-Hydroxy-5-carboxymethylmuconate semialdehyde. Reaction R03303. No gene is listed for this step.
Step 2: 2-Hydroxy-5-carboxymethylmuconate semialdehyde <=> 5-Carboxymethyl-2-hydroxymuconate. 2-Hydroxy-5-carboxymethylmuconate semialdehyde + NAD+ + H2O <=> 5-Carboxymethyl-2-hydroxymuconate + NADH + H+ (R04418, EC 1.2.1.60). Catalysed by 5-carboxymethyl-2-hydroxymuconic-semialdehyde dehydrogenase: DFI_17470.
Step 3: 5-Carboxymethyl-2-hydroxymuconate => 5-Carboxy-2-oxohept-3-enedioate. Reaction R04379. No gene is listed for this step.
Step 4: 5-Carboxy-2-oxohept-3-enedioate => 2-Hydroxyhepta-2,4-dienedioate. 5-Carboxy-2-oxohept-3-enedioate <=> 2-Hydroxyhepta-2,4-dienedioate + CO2 (R04380, EC 4.1.1.68). Catalysed by 5-oxopent-3-ene-1,2,5-tricarboxylate decarboxylase / 2-hydroxyhepta-2,4-diene-1,7-dioate isomerase: DFI_17480.
Step 5: 2-Hydroxyhepta-2,4-dienedioate <=> 2-Oxohept-3-enedioate. 2-Oxohept-3-enedioate <=> 2-Hydroxyhepta-2,4-dienedioate (R04134, EC 5.3.3.-). Catalysed by 5-oxopent-3-ene-1,2,5-tricarboxylate decarboxylase / 2-hydroxyhepta-2,4-diene-1,7-dioate isomerase: DFI_17480.

## Further reactions
  L-Tyrosine <=> 3-(4-Hydroxyphenyl)pyruvate. L-Tyrosine + 2-Oxoglutarate <=> 3-(4-Hydroxyphenyl)pyruvate + L-Glutamate (R00734, EC 2.6.1.1, 2.6.1.9). Catalysed by aspartate aminotransferase: DFI_08260; histidinol-phosphate aminotransferase: DFI_02050, DFI_11230, DFI_17735.
  L-Tyrosine <=> Phenol. L-Tyrosine + H2O <=> Phenol + Pyruvate + Ammonia (R00728, EC 4.1.99.2). Catalysed by tyrosine phenol-lyase: DFI_10615.
  Tyramine => 4-Hydroxyphenylacetaldehyde. Tyramine + H2O + Oxygen <=> 4-Hydroxyphenylacetaldehyde + Ammonia + Hydrogen peroxide (R02382, EC 1.4.3.4). Catalysed by monoamine oxidase: DFI_05885.
  4-Hydroxyphenylacetate => 3,4-Dihydroxyphenylacetate. 4-Hydroxyphenylacetate + Oxygen + NADH + H+ <=> 3,4-Dihydroxyphenylacetate + NAD+ + H2O (R02698, EC 1.14.14.9). Catalysed by 4-hydroxyphenylacetate 3-monooxygenase: DFI_17460.
  2-Hydroxyhepta-2,4-dienedioate => 2,4-Dihydroxyhept-2-enedioate. 2-Hydroxyhepta-2,4-dienedioate + H2O <=> 2,4-Dihydroxyhept-2-enedioate (R06897, EC 4.2.1.-). Catalysed by 2-oxo-hept-3-ene-1,7-dioate hydratase: DFI_17445.
  2,4-Dihydroxyhept-2-enedioate => Succinate semialdehyde. Succinate semialdehyde + Pyruvate <=> 2,4-Dihydroxyhept-2-enedioate (R01647, EC 4.1.2.52). Catalysed by 4-hydroxy-2-oxoheptanedioate aldolase: DFI_17440.
  Succinate semialdehyde => Succinate. Succinate semialdehyde + NAD+ + H2O <=> Succinate + NADH + H+ (R00713, EC 1.2.1.16). Catalysed by succinate-semialdehyde dehydrogenase / glutarate-semialdehyde dehydrogenase: gabD (DFI_17745).
  Succinate semialdehyde => Succinate. Succinate semialdehyde + NADP+ + H2O <=> Succinate + NADPH + H+ (R00714, EC 1.2.1.16, 1.2.1.79). Catalysed by succinate-semialdehyde dehydrogenase / glutarate-semialdehyde dehydrogenase: gabD.
  2-Oxohept-3-enedioate => 2,4-Dihydroxyhept-2-enedioate. 2-Oxohept-3-enedioate + H2O <=> 2,4-Dihydroxyhept-2-enedioate (R04132, EC 4.2.1.-). Catalysed by 2-oxo-hept-3-ene-1,7-dioate hydratase: DFI_17445.
  Dopamine => 3,4-Dihydroxyphenylacetaldehyde. Dopamine + H2O + Oxygen <=> 3,4-Dihydroxyphenylacetaldehyde + Ammonia + Hydrogen peroxide (R04300, EC 1.4.3.4). Catalysed by monoamine oxidase: DFI_05885.
  3-Methoxytyramine => 3-Methoxy-4-hydroxyphenylacetaldehyde. 3-Methoxytyramine + H2O + Oxygen <=> 3-Methoxy-4-hydroxyphenylacetaldehyde + Hydrogen peroxide + Ammonia (R04890, EC 1.4.3.4). Catalysed by monoamine oxidase: DFI_05885.
  L-Noradrenaline => 3,4-Dihydroxymandelaldehyde. L-Noradrenaline + H2O + Oxygen <=> 3,4-Dihydroxymandelaldehyde + Ammonia + Hydrogen peroxide (R02532, EC 1.4.3.4). Catalysed by monoamine oxidase: DFI_05885.
  L-Normetanephrine => 3-Methoxy-4-hydroxyphenylglycolaldehyde. L-Normetanephrine + H2O + Oxygen <=> 3-Methoxy-4-hydroxyphenylglycolaldehyde + Ammonia + Hydrogen peroxide (R04893, EC 1.4.3.4). Catalysed by monoamine oxidase: DFI_05885.
  L-Adrenaline => 3,4-Dihydroxymandelaldehyde. L-Adrenaline + H2O + Oxygen <=> 3,4-Dihydroxymandelaldehyde + Methylamine + Hydrogen peroxide (R02919, EC 1.4.3.4). Catalysed by monoamine oxidase: DFI_05885.
  L-Metanephrine => 3-Methoxy-4-hydroxyphenylglycolaldehyde. L-Metanephrine + H2O + Oxygen <=> 3-Methoxy-4-hydroxyphenylglycolaldehyde + Hydrogen peroxide + Methylamine (R04894, EC 1.4.3.4). Catalysed by monoamine oxidase: DFI_05885.
  3-Hydroxyphenylacetate => 3,4-Dihydroxyphenylacetate. 3-Hydroxyphenylacetate + Oxygen + NADH + H+ <=> 3,4-Dihydroxyphenylacetate + NAD+ + H2O (R03299, EC 1.14.14.9). Catalysed by 4-hydroxyphenylacetate 3-monooxygenase: DFI_17460.
  3,4-Dihydroxyphenylethyleneglycol <=> 3,4-Dihydroxymandelaldehyde. 3,4-Dihydroxyphenylethyleneglycol + NAD+ <=> 3,4-Dihydroxymandelaldehyde + NADH + H+ (R04880, EC 1.1.1.1). Catalysed by alcohol dehydrogenase, propanol-preferring: DFI_14370.

The pathway described above: Tyrosine metabolism - Deinococcus ficus
KEGG pathway dfc00350
Class: Metabolism > Amino acid metabolism
